Chromatin organisation > histone chaperone activities > FACT histone chaperone complex > component SSRP
Carpinus fangiana, MapMan bin assignment (PLAZA 5.0)

Identifier: 12.2.2.2
Parent bin: Chromatin organisation > histone chaperone activities > FACT histone chaperone complex

Genes assigned to this bin (2):
- Cfa007905
- Cfa021690
